Organism: Xenopus tropicalis. Proteins placed by automatic annotation (unreviewed entries).

Sub-pathway: glutathione from L-cysteine and L-glutamate
Step 1 of 2: glutamate--cysteine ligase (EC 6.3.2.2). Genes: gclc (Q0V9R9)
  L-cysteine + L-glutamate + ATP = gamma-L-glutamyl-L-cysteine + ADP + phosphate + H(+) [RHEA:13285]
Step 2 of 2: glutathione synthase (EC 6.3.2.3). Genes: gss (Q66JF9)
  gamma-L-glutamyl-L-cysteine + glycine + ATP = glutathione + ADP + phosphate + H(+) [RHEA:13557]
  gamma-L-glutamyl-(2S)-2-aminobutanoate + glycine + ATP = ophthalmate + ADP + phosphate + H(+) [RHEA:72075]

Not placed at a step:
Other members. Genes: gclm (TTpA010m02.1-001, F7CNX2), gclm (TEgg029a17.1-001, Q28CS0), gss (A0A8J0PF71), gclm (A0A8J0PHW1), gclc (A0A8J0PMM9)

Pathway: glutathione biosynthesis (sulfur metabolism) in Xenopus tropicalis.
